MapMan bin: Nucleotide metabolism > pyrimidines > catabolism > dihydropyrimidine dehydrogenase (PYD1)
Species: Brachypodium distachyon
Database: MapMan bin assignment (PLAZA 5.0)
Identifier: 6.2.4.3
Parent bin: Nucleotide metabolism > pyrimidines > catabolism

Genes assigned to this bin (1):
- LOC100844077 (dihydropyrimidine dehydrogenase (NADP(+)), chloroplastic)
